Quorum sensing - Nitrosococcus halophilus
KEGG pathway nhl02024
Organism: Nitrosococcus halophilus (Prokaryotes > Bacteria > other Gammaproteobacteria > Nitrosococcus)
Projected from a reference pathway through KEGG orthologs, so not all of it need apply to this organism.
Class: Cellular Processes > Cellular community - prokaryotes

[Interactions and regulation (reference wiring, genes placed by orthology)]
- Nhal_2227 [glrK] activates Nhal_2229 [glrR] by phosphorylation.
- Nhal_0863 [crp]/Nhal_3549 [crp] induces expression of Nhal_2276 [zur].

[Genes]
- Nhal_3728: RNA chaperone Hfq [K03666]
- Nhal_0684: anthranilate synthase component I [K01657; EC 4.1.3.27]
- Nhal_0683: glutamine amidotransferase of anthranilate synthase [K01658; EC 4.1.3.27]
- Nhal_3630: rhamnosyltransferase [K12990; EC 2.4.1.-]
- Nhal_2615: phospho-2-dehydro-3-deoxyheptonate aldolase [K01626; EC 2.5.1.54]
- Nhal_2227: ATP-binding region ATPase domain protein [K07711; EC 2.7.13.3]
- Nhal_2229: sigma-54 factor interaction domain-containing protein [K07715]
- Nhal_3081: AMP-dependent synthetase and ligase [K01897; EC 6.2.1.3]
- Nhal_2478: AMP-dependent synthetase and ligase [K01897; EC 6.2.1.3]
- Nhal_0863: cyclic nucleotide-binding protein [K10914]
- Nhal_3549: cyclic nucleotide-binding protein [K10914]
- Nhal_2276: ferric-uptake regulator [K09823]
- Nhal_2353: conserved hypothetical protein [K20333]
- Nhal_2811: riboflavin biosynthesis protein RibD [K11752; EC 3.5.4.26, 1.1.1.193]
- Nhal_2054: bifunctional deaminase-reductase domain protein [K11752; EC 3.5.4.26, 1.1.1.193]
- Nhal_0837: RND efflux system, outer membrane lipoprotein, NodT family [K18139]
- Nhal_3055: extracellular solute-binding protein family 5 [K02035]
- Nhal_0152: extracellular solute-binding protein family 5 [K02035]
- Nhal_0798: extracellular solute-binding protein family 5 [K02035]
- Nhal_2856: binding-protein-dependent transport systems inner membrane component [K02033]
- Nhal_0841: binding-protein-dependent transport systems inner membrane component [K02033]
- Nhal_0151: binding-protein-dependent transport systems inner membrane component [K02033]
- Nhal_2857: binding-protein-dependent transport systems inner membrane component [K02034]
- Nhal_0842: binding-protein-dependent transport systems inner membrane component [K02034]
- Nhal_0150: binding-protein-dependent transport systems inner membrane component [K02034]
- Nhal_0149: ABC transporter related protein [K02031]
- Nhal_0844: oligopeptide/dipeptide ABC transporter, ATPase subunit [K02031]
- Nhal_3959: 60 kDa inner membrane insertion protein [K03217]
- Nhal_2372: preprotein translocase, SecE subunit [K03073]
- Nhal_3701: preprotein translocase, SecG subunit [K03075]
- Nhal_2405: preprotein translocase, SecY subunit [K03076]
- Nhal_0870: preprotein translocase, YajC subunit [K03210]
- Nhal_2358: preprotein translocase, YajC subunit [K03210]
- Nhal_0500: preprotein translocase, SecA subunit [K03070; EC 7.4.2.8]
- Nhal_2202: signal recognition particle-docking protein FtsY [K03110]
- Nhal_0026: protein-export protein SecB [K03071]
- Nhal_0924: signal recognition particle protein [K03106; EC 3.6.5.4]
